Organism: Oryza sativa Kitaake
Source: MapMan bin assignment (PLAZA 5.0)

Genes assigned to this bin (27):
OsKitaake06g238800, OsKitaake04g164000, OsKitaake02g139300, OsKitaake04g062100, OsKitaake03g368000, OsKitaake05g187000, OsKitaake08g112000, OsKitaake08g202900, OsKitaake08g194800, OsKitaake01g273400, OsKitaake03g368100, OsKitaake05g048000, OsKitaake01g394900, OsKitaake04g164100, OsKitaake09g142900, OsKitaake04g232500, OsKitaake02g139200, OsKitaake01g041700, OsKitaake02g317100, OsKitaake03g023600, OsKitaake09g137700, OsKitaake05g263300, OsKitaake01g273350, OsKitaake07g040100, OsKitaake02g161300,
OsKitaake05g263400, OsKitaake09g018400

MapMan bin: Cell wall organisation > cell wall proteins > hydroxyproline-rich glycoprotein activities > arabinogalactan-protein activities > Fasciclin-type arabinogalactan protein (FLA)
Identifier: 21.4.1.1.3
Parent bin: Cell wall organisation > cell wall proteins > hydroxyproline-rich glycoprotein activities > arabinogalactan-protein activities
